A KEGG organism pathway
Organism: Bubalus kerabau (carabao) (Eukaryotes > Animals > Mammals > Artiodactyla)
Projected from a reference pathway through KEGG orthologs, so not all of it need apply to this organism.
Only part of this genome's gene assignments is listed here.

## Genes
* POLE3 (129650681): DNA polymerase epsilon subunit 3 [K02326; EC 2.7.7.7]
* RUVBL1 (129634762): RuvB-like protein 1 [K04499; EC 5.6.2.4]
* UCHL5 (129652824): ubiquitin carboxyl-terminal hydrolase L5 [K05610; EC 3.4.19.12]
* ACTB (129638116): actin beta/gamma 1 [K05692]
* ACTG1 (129648746): actin beta/gamma 1 [K05692]
* HDAC2 (129619781): histone deacetylase 1/2 [K06067; EC 3.5.1.98]
* HDAC1 (129646904): histone deacetylase 1/2 [K06067; EC 3.5.1.98]
* TRRAP (129638045): transformation/transcription domain-associated protein [K08874]
* YY1 (129634537): transcription factor YY [K09201]
* RBBP4 (129646894): histone-binding protein RBBP4 [K10752]
* 129619696: core histone macro-H2A.2 [K11251]
* 129645570: histone H2A type 1-H-like [K11251]
* KAT5 (129652318): histone acetyltransferase HTATIP [K11304; EC 2.3.1.48]
* EP400 (129630117): E1A-binding protein p400 [K11320; EC 5.6.2.-]
* 129632995: bromodomain-containing protein 8 [K11321]
* DMAP1 (129655551): DNA methyltransferase 1-associated protein 1 [K11324]
* ACTL6A (129643843): actin-like protein 6A [K11340]
* MORF4L2 (129638506): mortality factor 4-like protein 2 [K11342]
* MBD2 (129636261): methyl-CpG-binding domain protein 2 [K11590]
* SMARCA4 (129625931): SWI/SNF-related matrix-associated actin-dependent regulator of chromatin subfamily A member 2/4 [K11647; EC 5.6.2.-]
* SMARCA2 (129650064): SWI/SNF-related matrix-associated actin-dependent regulator of chromatin subfamily A member 2/4 [K11647; EC 5.6.2.-]
* SMARCB1 (129629861): SWI/SNF-related matrix-associated actin-dependent regulator of chromatin subfamily B member 1 [K11648]
* SMARCC1 (129635293): SWI/SNF-related matrix-associated actin-dependent regulator of chromatin subfamily C [K11649]
* SMARCC2 (129649809): SWI/SNF-related matrix-associated actin-dependent regulator of chromatin subfamily C [K11649]
* SMARCD2 (129648845): SWI/SNF-related matrix-associated actin-dependent regulator of chromatin subfamily D [K11650]
* SMARCD1 (129653457): SWI/SNF-related matrix-associated actin-dependent regulator of chromatin subfamily D [K11650]
* SMARCD3 (129659672): SWI/SNF-related matrix-associated actin-dependent regulator of chromatin subfamily D [K11650]
* ARID1B (129620196): AT-rich interactive domain-containing protein 1 [K11653]
* ARID1A (129646992): AT-rich interactive domain-containing protein 1 [K11653]
* SMARCA5 (129630243): SWI/SNF-related matrix-associated actin-dependent regulator of chromatin subfamily A member 5 [K11654; EC 5.6.2.-]
* BAZ1A (129634432): bromodomain adjacent to zinc finger domain protein 1A [K11655]
* RSF1 (129652616): remodeling and spacing factor 1 [K11657]
* BAZ1B (129638032): bromodomain adjacent to zinc finger domain protein 1B [K11658]
* RBBP7 (129638662): histone-binding protein RBBP7 [K11659]
* SRCAP (129638087): helicase SRCAP/SWR1 [K11661; EC 5.6.2.-]
* ACTR6 (129649130): actin-related protein 6 [K11662]
* ZNHIT1 (129637411): zinc finger HIT domain-containing protein 1 [K11663]
* INO80 (129621243): chromatin-remodeling ATPase INO80 [K11665; EC 5.6.2.-]
* INO80D (129646680): INO80 complex subunit D [K11668]
* ACTR8 (129635324): actin-related protein 8 [K11673]
* MCRS1 (129653351): microspherule protein 1 [K11674]
* SMARCA1 (129639428): SWI/SNF-related matrix-associated actin-dependent regulator of chromatin subfamily A member 1 [K11727; EC 5.6.2.-]
* PBRM1 (129635600): protein polybromo-1 [K11757]
* ARID2 (129652695): AT-rich interactive domain-containing protein 2 [K11765]
* DPF2 (129652337): zinc finger protein ubi-d4 [K13196]
* SS18L1 (129625753): protein SSXT [K15623]
* SS18 (129636245): protein SSXT [K15623]
* BRD9 (129632850): bromodomain-containing protein 9 [K22184]
* DPF3 (129621762): zinc finger protein neuro-d4/cer-d4 [K22198]
* DPF1 (129631020): zinc finger protein neuro-d4/cer-d4 [K22198]
* GATAD2A (129623100): transcriptional repressor p66 [K23194]
* GATAD2B (129654703): transcriptional repressor p66 [K23194]
* 129643204: cat eye syndrome critical region protein 2 [K25830]

Name of this pathway: ATP-dependent chromatin remodeling - Bubalus kerabau (carabao)
KEGG pathway bke03082
Class: Genetic Information Processing > Chromosome
